A KEGG organism pathway
Organism: Heyndrickxia sporothermodurans (Prokaryotes > Bacteria > Bacilli > Heyndrickxia)
The steps and any description are KEGG's general ones. This genome's genes are matched to them by orthology.
Only part of this genome's gene assignments is listed here.

[Interactions and regulation (reference wiring, genes placed by orthology)]
* Orthophosphate is linked to the complex of JGZ69_11830 [pstB] + pstA + pstC (relation type not given).
* L-Glutamine is linked to JGZ69_06690 [glnQ] (relation type not given).
* Teichoic acid is linked to tagH (relation type not given).
* Alkanesulfonate is linked to the complex of ssuC + JGZ69_13925 [ssuA] (relation type not given).
* L-Aspartate/L-Glutamate/L-Glutamine is linked to JGZ69_09420 [peb1B] (relation type not given).
* Spermidine/Putrescine is linked to JGZ69_09250 [potB] (relation type not given).
* Fe3+ is linked to the complex of JGZ69_10620 [afuB] + JGZ69_10610 [afuA] (relation type not given).
* Molybdate is linked to modA (relation type not given).
* L-Cystine is linked to JGZ69_18710 [tcyA]/JGZ69_19900 [tcyA] (relation type not given).
* Maltose/Maltodextrin is linked to ugpC (relation type not given).
* Betaine/Choline/L-Proline is linked to JGZ69_18600 [proX] (relation type not given).
* Galactose oligosaccharide/Cyclomaltodextrin/Maltodextrin is linked to ugpC (relation type not given).
* Melibiose/Raffinose/Isomaltotriose is linked to ugpC (relation type not given).
* Mannitol/D-Sorbitol is linked to ugpC (relation type not given).
* Sucrose/Maltose/alpha,alpha-Trehalose is linked to ugpC (relation type not given).
* Oligopeptide is linked to the complex of JGZ69_09785 [oppD] + JGZ69_04370 [oppC]/JGZ69_10400 [oppC] + JGZ69_10425 [oppA] (relation type not given).
* Dipeptide is linked to JGZ69_00465 [dppD] (relation type not given).
* Cellobiose is linked to ugpC (relation type not given).
* alpha-1,5-L-Arabinobiose/alpha-1,5-L-Arabinotriose/alpha-1,5-L-Arabinotetraose is linked to ugpC (relation type not given).
* Chitobiose is linked to ugpC (relation type not given).
* D-Glucose/D-Mannose is linked to ugpC (relation type not given).
* Adenosine/Inosine/Uridine is linked to the complex of JGZ69_20790 [nupC] + JGZ69_20800 [nupA] + JGZ69_20795 [nupB] (relation type not given).

[Genes]
* JGZ69_18600: glycine/betaine ABC transporter [K02002]
* JGZ69_10620: iron ABC transporter permease [K02011]
* JGZ69_10610: extracellular solute-binding protein [K02012]
* modA (JGZ69_04580): molybdate transport system substrate-binding protein [K02020]
* JGZ69_11830: phosphate ABC transporter ATP-binding protein [K02036; EC 7.3.2.1]
* pstC (JGZ69_11815): phosphate transport system permease protein [K02037]
* pstA (JGZ69_11820): phosphate transport system permease protein [K02038]
* JGZ69_18710: transporter substrate-binding domain-containing protein [K02424]
* JGZ69_19900: amino acid ABC transporter substrate-binding protein [K02424]
* tagH (JGZ69_12315): teichoic acid transport system ATP-binding protein [K09693; EC 7.5.2.4]
* ftsE (JGZ69_11675): cell division transport system ATP-binding protein [K09812]
* JGZ69_06690: amino acid ABC transporter ATP-binding protein [K10038; EC 7.4.2.1]
* JGZ69_09420: amino acid ABC transporter permease [K10040]
* ugpC (JGZ69_00385): multiple sugar transport system ATP-binding protein [K10112; EC 7.5.2.-]
* JGZ69_09250: ABC transporter permease [K11071]
* JGZ69_13925: sulfonate ABC transporter substrate-binding protein [K15553]
* ssuC (JGZ69_13920): sulfonate transport system permease protein [K15554]
* JGZ69_10425: peptide ABC transporter substrate-binding protein [K15580]
* JGZ69_04370: ABC transporter permease [K15582]
* JGZ69_10400: ABC transporter permease [K15582]
* JGZ69_09785: ABC transporter ATP-binding protein [K15583]
* JGZ69_00465: ABC transporter ATP-binding protein [K16202]
* JGZ69_03820: ABC transporter ATP-binding protein [K18887]
* JGZ69_20795: ABC transporter permease [K23535]
* JGZ69_20790: ABC transporter permease [K23536]
* JGZ69_20800: ABC transporter ATP-binding protein [K23537]

This pathway is ABC transporters - Heyndrickxia sporothermodurans.
KEGG pathway hspo02010
Class: Environmental Information Processing > Membrane transport
